Pathway: Alanine, aspartate and glutamate metabolism - Jatropha curcas (Barbados nut)
KEGG pathway jcu00250
Organism: Jatropha curcas (Barbados nut) (Eukaryotes > Plants > Eudicots > Spurge family)
Projected from a reference pathway through KEGG orthologs, so not all of it need apply to this organism.
Class: Metabolism > Amino acid metabolism

GABA (gamma-Aminobutyrate) shunt (module M00027, complete in this genome)
1. L-Glutamate => 4-Aminobutanoate. L-Glutamate <=> 4-Aminobutanoate + CO2 (R00261, EC 4.1.1.15). Catalysed by glutamate decarboxylase: 105634194, 105636156, 105636158, 105636386.
2. 4-Aminobutanoate <=> Succinate semialdehyde. 4-Aminobutanoate + Pyruvate <=> Succinate semialdehyde + L-Alanine (R10178, EC 2.6.1.96). Catalysed by 4-aminobutyrate---pyruvate transaminase: POP2 (105641156).
3. Succinate semialdehyde => Succinate. Succinate semialdehyde + NAD+ + H2O <=> Succinate + NADH + H+ (R00713, EC 1.2.1.24). Catalysed by succinate-semialdehyde dehydrogenase, mitochondrial: ALDH5F1 (105641372).

Further reactions
  L-Glutamate <=> Ammonia + 2-Oxoglutarate. L-Glutamate + NAD+ + H2O <=> 2-Oxoglutarate + Ammonia + NADH + H+ (R00243, EC 1.4.1.3). Catalysed by glutamate dehydrogenase (NAD(P)+): 105632353, GDH1 (105632630), 105648884.
  L-Glutamine + 2-Oxoglutarate => L-Glutamate. 2 L-Glutamate + NAD+ <=> L-Glutamine + 2-Oxoglutarate + NADH + H+ (R00093, EC 1.4.1.14). Catalysed by glutamate synthase (NADH): GLT1 (105648339).
  L-Glutamate <=> Ammonia + 2-Oxoglutarate. L-Glutamate + NADP+ + H2O <=> 2-Oxoglutarate + Ammonia + NADPH + H+ (R00248, EC 1.4.1.3, 1.4.1.4). Catalysed by glutamate dehydrogenase (NAD(P)+): 105632353, GDH1, 105648884; glutamate dehydrogenase (NADP+): 105631496.
  L-Glutamate => L-Glutamine. ATP + L-Glutamate + Ammonia <=> ADP + Orthophosphate + L-Glutamine (R00253, EC 6.3.1.2). Catalysed by glutamine synthetase: 105628924, GS2 (105631892), 105645431, 105646377.
  L-Glutamine => Ammonia + L-Glutamate. L-Glutamine + H2O <=> L-Glutamate + Ammonia (R00256, EC 6.3.5.5). Catalysed by carbamoyl-phosphate synthase large subunit: CARB (105628144); carbamoyl-phosphate synthase small subunit: 105628947, 105646729.
  L-Glutamine => Carbamoyl phosphate. 2 ATP + L-Glutamine + HCO3- + H2O <=> 2 ADP + Orthophosphate + L-Glutamate + Carbamoyl phosphate (R00575, EC 6.3.5.5). Catalysed by carbamoyl-phosphate synthase large subunit: CARB; carbamoyl-phosphate synthase small subunit: 105628947, 105646729.
  L-Glutamine => D-Glucosamine 6-phosphate. L-Glutamine + D-Fructose 6-phosphate <=> L-Glutamate + D-Glucosamine 6-phosphate (R00768, EC 2.6.1.16). Catalysed by glutamine---fructose-6-phosphate transaminase (isomerizing): GFAT (105644888).
  L-Glutamine => 5-Phosphoribosylamine. 5-Phosphoribosylamine + Diphosphate + L-Glutamate <=> L-Glutamine + 5-Phospho-alpha-D-ribose 1-diphosphate + H2O (R01072, EC 2.4.2.14). Catalysed by amidophosphoribosyltransferase: ASE2 (105643822).
  (S)-1-Pyrroline-5-carboxylate <=> L-Glutamate. (S)-1-Pyrroline-5-carboxylate + NAD+ + 2 H2O <=> L-Glutamate + NADH + H+ (R00707, EC 1.2.1.88). Catalysed by 1-pyrroline-5-carboxylate dehydrogenase: ALDH12A1 (105640502).
  (S)-1-Pyrroline-5-carboxylate <=> L-Glutamate. (S)-1-Pyrroline-5-carboxylate + NADP+ + 2 H2O <=> L-Glutamate + NADPH + H+ (R00708, EC 1.2.1.88). Catalysed by 1-pyrroline-5-carboxylate dehydrogenase: ALDH12A1.
  L-Alanine <=> Pyruvate. L-Alanine + 2-Oxoglutarate <=> Pyruvate + L-Glutamate (R00258, EC 2.6.1.2). Catalysed by glutamate--glyoxylate aminotransferase: AOAT2 (105644652).
  L-Alanine => Pyruvate. L-Alanine + Glyoxylate <=> Pyruvate + Glycine (R00369, EC 2.6.1.44). Catalysed by alanine-glyoxylate transaminase / (R)-3-amino-2-methylpropionate-pyruvate transaminase: AGT2 (105636516), 105648063; alanine-glyoxylate transaminase / serine-glyoxylate transaminase / serine-pyruvate transaminase: AGT (105635948); glutamate--glyoxylate aminotransferase: AOAT2.
  L-Aspartate <=> Oxaloacetate. L-Aspartate + 2-Oxoglutarate <=> Oxaloacetate + L-Glutamate (R00355, EC 2.6.1.1). Catalysed by aspartate aminotransferase, chloroplastic: ASP5 (105637582); aspartate aminotransferase, cytoplasmic: 105637736; aspartate aminotransferase, mitochondrial: ASP1 (105646860), 105648054.
  L-Asparagine => L-Aspartate. L-Asparagine + H2O <=> L-Aspartate + Ammonia (R00485, EC 3.5.1.1). Catalysed by L-asparaginase / beta-aspartyl-peptidase: ASPGB1 (105630910), ASPGA1 (105640665).
  L-Aspartate <=> L-Asparagine. ATP + L-Aspartate + L-Glutamine + H2O <=> AMP + Diphosphate + L-Asparagine + L-Glutamate (R00578, EC 6.3.5.4). Catalysed by asparagine synthase (glutamine-hydrolysing): 105648724.
  L-Aspartate => N6-(1,2-Dicarboxyethyl)-AMP. GTP + IMP + L-Aspartate <=> GDP + Orthophosphate + N6-(1,2-Dicarboxyethyl)-AMP (R01135, EC 6.3.4.4). Catalysed by adenylosuccinate synthase: ADSS (105645178).
  N6-(1,2-Dicarboxyethyl)-AMP => Fumarate. N6-(1,2-Dicarboxyethyl)-AMP <=> Fumarate + AMP (R01083, EC 4.3.2.2). Catalysed by adenylosuccinate lyase: 105646666.
  L-Aspartate => N-Carbamoyl-L-aspartate. Carbamoyl phosphate + L-Aspartate <=> Orthophosphate + N-Carbamoyl-L-aspartate (R01397, EC 2.1.3.2). Catalysed by aspartate carbamoyltransferase catalytic subunit: PYRB (105633006).
  L-Aspartate => N-(L-Arginino)succinate. ATP + L-Citrulline + L-Aspartate <=> AMP + Diphosphate + N-(L-Arginino)succinate (R01954, EC 6.3.4.5). Catalysed by argininosuccinate synthase: 105631083.

Compounds on the reference map, across all species
Ammonia; Pyruvate; L-Glutamate; 2-Oxoglutarate; Oxaloacetate; L-Alanine; Succinate; L-Aspartate; L-Glutamine; Fumarate; L-Asparagine; Citrate; Carbamoyl phosphate; Succinate semialdehyde; 4-Aminobutanoate; D-Glucosamine 6-phosphate; D-Aspartate; N-Carbamoyl-L-aspartate; 2-Oxoglutaramate; N-Acetyl-L-aspartate; 2-Oxosuccinamate; 5-Phosphoribosylamine; N-(L-Arginino)succinate; N6-(1,2-Dicarboxyethyl)-AMP; (S)-1-Pyrroline-5-carboxylate; N-Acetylaspartylglutamate; beta-Citryl-L-glutamate; N-Acetylaspartylglutamylglutamate

Modules complete in this genome
  GABA (gamma-Aminobutyrate) shunt (M00027)

Related pathways
  Glycolysis / Gluconeogenesis; Citrate cycle (TCA cycle); Arginine biosynthesis; Purine metabolism; Pyrimidine metabolism; Glycine, serine and threonine metabolism; Monobactam biosynthesis; Lysine biosynthesis; Arginine and proline metabolism; Histidine metabolism; beta-Alanine metabolism; Cyanoamino acid metabolism; D-Amino acid metabolism; Glutathione metabolism; Amino sugar and nucleotide sugar metabolism; Pyruvate metabolism; Glyoxylate and dicarboxylate metabolism; Butanoate metabolism; C5-Branched dibasic acid metabolism; Nicotinate and nicotinamide metabolism; Pantothenate and CoA biosynthesis; Porphyrin metabolism; Nitrogen metabolism
